D-myo-inositol (1,4,5)-trisphosphate degradation

Organism: Quercus suber
Source: CorkoakCyc enzyme list, placed on PMN pathways by enzyme name (computationally predicted pathway/genome database)

Reaction steps:
1. H2O + D-myo-inositol (1,4,5)-trisphosphate => D-myo-inositol (1,4)-bisphosphate + phosphate (EC 3.1.3.56; 3.1.3.56-RXN)
   enzyme: Ins(1,4,5)P3 5-phosphatase, encoded by LOC112018645, LOC111990782, LOC112019450, LOC111992295, LOC112007860, LOC112026797, LOC111983731, LOC111984579, LOC112000497, LOC112015202
2. D-myo-inositol (1,4)-bisphosphate + H2O => phosphate + 1D-myo-inositol 4-monophosphate (EC 3.1.3.57; 3.1.3.57-RXN)
   enzyme: inositol 1,4-bisphosphate 1-phosphatase, encoded by LOC112009029
3. 1D-myo-inositol 4-monophosphate + H2O => myo-inositol + phosphate (EC 3.1.3.25; RXN-10952)
   no enzyme is linked to this step in the database

Genes (11): LOC112018645, LOC111990782, LOC112019450, LOC111992295, LOC112007860, LOC112026797, LOC111983731, LOC111984579, LOC112000497, LOC112015202, LOC112009029

Identifier: PWY-6363
Pathway class: Cyclitol Degradation
Linked pathways: myo-inositol -> 3-phosphoinositide biosynthesis -> D-myo-inositol (1,4,5)-trisphosphate biosynthesis; D-myo-inositol (1,4,5)-trisphosphate -> D-myo-inositol (1,4,5)-trisphosphate biosynthesis
Evidence in the reference record: computational

Summary (from the reference record of this pathway):
Summary from MetaCyc: D-myo-inositol (1,4,5)-trisphosphate is a secondary messenger molecule used in signal transduction and lipid signaling in eukaryotic cells. It mediates the biological response of a large number of hormones and neurotransmitters in target cells by regulating calcium release from intracellular stores. D-myo-inositol (1,4,5)-trisphosphate is synthesized by hydrolysis of phosphatidylinositol 4,5-bisphosphate (PIP2), a phospholipid that is located in the plasma membrane, by the action of phospholipase C, as described in D-myo-inositol (1,4,5)-trisphosphate biosynthesis. Once formed, the levels of D-myo-inositol (1,4,5)-trisphosphate are tightly regulated by two mechanisms. In the first mechanism, which is described in this pathway, the compound is dephosphorylated in three successive steps, via D-myo-inositol (1,4)-bisphosphate and 1D-myo-inositol 4-monophosphate [PMID 6285891, 6095097], providing myo-inositol that can be recycled to the plasma membrane as posphatidylinositol. In the second mechanism, D-myo-inositol (1,4,5)-trisphosphate is phosphorylated further to generate additional phosphoinositol compounds, many of which play key roles in various cellular processes (see D-myo-inositol (1,3,4)-trisphosphate biosynthesis).
